Tetrahydrofolate interconversion in Nannochloropsis salina CCMP1776

Class: One-carbon metabolism. Proteins placed by automatic annotation (unreviewed entries).

Member: glycine hydroxymethyltransferase (EC 2.1.2.1). Genes: NSK_006715 (A0A4D9CZY2), NSK_000567 (A0A4D9DA77), NSK_000492 (A0A4D9DH13)
  (6R)-5,10-methylene-5,6,7,8-tetrahydrofolate + glycine + H2O = (6S)-5,6,7,8-tetrahydrofolate + L-serine [RHEA:15481]
Other members. Genes: NSK_007655 (A0A4D9CPC0), NSK_006956 (A0A4D9CUE7), NSK_000466 (A0A4D9D942)
